# Vancomycin resistance - Fructilactobacillus ixorae
KEGG pathway fix01502
Organism: Fructilactobacillus ixorae (Prokaryotes > Bacteria > Bacilli > Fructilactobacillus)
Derived from the reference map by orthology, which does not show that the pathway is active here.
Class: Human Diseases > Drug resistance: antimicrobial

Genes
  M8332_02475: D-alanine--D-alanine ligase [K01921; EC 6.3.2.4]
  alr (M8332_01410): alanine racemase [K01775; EC 5.1.1.1]
  M8332_01400: UDP-N-acetylmuramoyl-tripeptide--D-alanyl-D-alanine ligase [K01929; EC 6.3.2.10]
  mraY (M8332_04530): phospho-N-acetylmuramoyl-pentapeptide-transferase [K01000; EC 2.7.8.13]
  murG (M8332_04520): undecaprenyldiphospho-muramoylpentapeptide beta-N-acetylglucosaminyltransferase [K02563; EC 2.4.1.227]
